Tetrahydrofolate biosynthesis in Isoalcanivorax pacificus W11-5

Class: Cofactor biosynthesis. Proteins placed by automatic annotation (unreviewed entries).

Sub-pathway: 2-amino-4-hydroxy-6-hydroxymethyl-7,8-dihydropteridine diphosphate from 7,8-dihydroneopterin triphosphate
Step 3 of 4: dihydroneopterin aldolase (EC 4.1.2.25); 7,8-dihydroneopterin epimerase (EC 5.1.99.8). Genes: S7S_15005 (A0A0B4XSL2)
  7,8-dihydroneopterin = 6-hydroxymethyl-7,8-dihydropterin + glycolaldehyde [RHEA:10540]
  7,8-dihydroneopterin = 7,8-dihydromonapterin [RHEA:45328]

Sub-pathway: 7,8-dihydrofolate from 2-amino-4-hydroxy-6-hydroxymethyl-7,8-dihydropteridine diphosphate and 4-aminobenzoate
Step 1 of 2: dihydropteroate synthase (EC 2.5.1.15). Genes: S7S_03825 (A0A0B4XLB9)
  (7,8-dihydropterin-6-yl)methyl diphosphate + 4-aminobenzoate = 7,8-dihydropteroate + diphosphate [RHEA:19949]
Step 2 of 2: tetrahydrofolate synthase (EC 6.3.2.17); dihydrofolate synthase (EC 6.3.2.12). Genes: S7S_08255 (A0A0B4XP59)
  (6S)-5,6,7,8-tetrahydrofolyl-(gamma-L-Glu)(n) + L-glutamate + ATP = (6S)-5,6,7,8-tetrahydrofolyl-(gamma-L-Glu)(n+1) + ADP + phosphate + H(+) [RHEA:10580]
  7,8-dihydropteroate + L-glutamate + ATP = 7,8-dihydrofolate + ADP + phosphate + H(+) [RHEA:23584]
  10-formyltetrahydrofolyl-(gamma-L-Glu)(n) + L-glutamate + ATP = 10-formyltetrahydrofolyl-(gamma-L-Glu)(n+1) + ADP + phosphate + H(+) [RHEA:51904]
  (6R)-5,10-methylenetetrahydrofolyl-(gamma-L-Glu)(n) + L-glutamate + ATP = (6R)-5,10-methylenetetrahydrofolyl-(gamma-L-Glu)(n+1) + ADP + phosphate + H(+) [RHEA:51912]

Sub-pathway: 5,6,7,8-tetrahydrofolate from 7,8-dihydrofolate
Step 1 of 1: dihydrofolate reductase (EC 1.5.1.3). Genes: S7S_01135 (A0A0B4XHV4)
  (6S)-5,6,7,8-tetrahydrofolate + NADP(+) = 7,8-dihydrofolate + NADPH + H(+) [RHEA:15009]

Not placed at a step:
Other members. Genes: S7S_15935 (A0A0B4XML4), S7S_15000 (A0A0B4XSY0)
